MapMan bin: Nutrient uptake > metal homeostasis > iron > regulation > signal transduction factor (PRI1)
Species: Lupinus albus
Database: MapMan bin assignment (PLAZA 5.0)
Identifier: 25.4.2.1.2
Parent bin: Nutrient uptake > metal homeostasis > iron > regulation

Genes assigned to this bin (6):
- Lalb_Chr22g0357081
- Lalb_Chr14g0366061
- Lalb_Chr01g0006121
- Lalb_Chr14g0375651
- Lalb_Chr19g0134721
- Lalb_Chr03g0037171
